Gluconeogenesis in Cerasicoccus arenae

Class: Carbohydrate biosynthesis. Proteins placed by automatic annotation (unreviewed entries).

Member: phosphoenolpyruvate carboxykinase (GTP) (EC 4.1.1.32). Genes: pckG (GCM10007047_23990, A0A8J3GDG2)
  oxaloacetate + GTP = phosphoenolpyruvate + GDP + CO2 [RHEA:10388]
Member: glucose-6-phosphate isomerase (EC 5.3.1.9). Genes: pgi (GCM10007047_09180, A0A8J3DGB1)
  alpha-D-glucose 6-phosphate = beta-D-fructose 6-phosphate [RHEA:11816]
Member: triose-phosphate isomerase (EC 5.3.1.1). Genes: tpiA (GCM10007047_22380, A0A8J3DJ00)
  D-glyceraldehyde 3-phosphate = dihydroxyacetone phosphate [RHEA:18585]
Member: pyruvate carboxylase (EC 6.4.1.1). Genes: pyc (GCM10007047_04920, A0A8J3GD30)
  hydrogencarbonate + pyruvate + ATP = oxaloacetate + ADP + phosphate + H(+) [RHEA:20844]
